Glutamate metabolism in Peptoclostridium acidaminophilum DSM 3953
Subsystem of EMBL GEMs Peptoclostridium acidaminophilum DSM 3953, a genome-scale metabolic model of Peptoclostridium acidaminophilum DSM 3953. It holds 3 reactions and 3 genes.
The model file names no subsystems; reactions are grouped by the subsystem or pathway that their identifiers have in BiGG, VMH, KEGG or MetaCyc, so a group may be only a fragment of its pathway.

reaction | equation | compartment | EC | gene rule | PMID
GLNS: Glutamine synthetase | ATP + L-Glutamate + Ammonium → ADP + L-Glutamine + H+ + Phosphate | cytosol | 6.3.1.2 | WP_025435577.1 | -
GLUDxi: Glutamate dehydrogenase  NAD | L-Glutamate + H2O + Nicotinamide adenine dinucleotide → 2-Oxoglutarate + H+ + Nicotinamide adenine dinucleotide - reduced + Ammonium | cytosol | 1.4.1.4 | WP_025436016.1 | -
GLUDy: Glutamate dehydrogenase (NADP) | L-Glutamate + H2O + Nicotinamide adenine dinucleotide phosphate ⇌ 2-Oxoglutarate + H+ + Nicotinamide adenine dinucleotide phosphate - reduced + Ammonium | cytosol | 1.4.1.4 | WP_025436016.1 or WP_025436997.1 | -

Genes: WP_025435577.1, WP_025436016.1, WP_025436997.1